# Histidine metabolism - Pukyongiella litopenaei
KEGG pathway thas00340
Organism: Pukyongiella litopenaei (Prokaryotes > Bacteria > Alphaproteobacteria > Pukyongiella)
Derived from the reference map by orthology, which does not show that the pathway is active here.
Class: Metabolism > Amino acid metabolism

Histidine degradation, histidine => N-formiminoglutamate => glutamate (module M00045, complete in this genome):
Step 1: L-Histidine => Urocanate. L-Histidine <=> Urocanate + Ammonia (R01168, EC 4.3.1.3). Catalysed by histidine ammonia-lyase: hutH (C6Y53_02890).
Step 2: Urocanate => 4-Imidazolone-5-propanoate. 4-Imidazolone-5-propanoate <=> Urocanate + H2O (R02914, EC 4.2.1.49). Catalysed by urocanate hydratase: C6Y53_02880.
Step 3: 4-Imidazolone-5-propanoate => N-Formimino-L-glutamate. 4-Imidazolone-5-propanoate + H2O <=> N-Formimino-L-glutamate (R02288, EC 3.5.2.7). Catalysed by imidazolonepropionase: C6Y53_02895.
Step 4: N-Formimino-L-glutamate => N-Formyl-L-glutamate. N-Formimino-L-glutamate + H2O <=> N-Formyl-L-glutamate + Ammonia (R02286, EC 3.5.3.13). Catalysed by formimidoylglutamate deiminase: C6Y53_02900.
Step 5: N-Formyl-L-glutamate => L-Glutamate. N-Formyl-L-glutamate + H2O <=> Formate + L-Glutamate (R00525, EC 3.5.1.68). Catalysed by N-formylglutamate deformylase: hutG (C6Y53_02885).

Histidine biosynthesis, PRPP => histidine (module M00026, partly present):
Step 1: 5-Phospho-alpha-D-ribose 1-diphosphate <=> 1-(5-Phospho-D-ribosyl)-ATP. 1-(5-Phospho-D-ribosyl)-ATP + Diphosphate <=> ATP + 5-Phospho-alpha-D-ribose 1-diphosphate (R01071, EC 2.4.2.17). Catalysed by ATP phosphoribosyltransferase: C6Y53_03745; ATP phosphoribosyltransferase regulatory subunit: C6Y53_03750.
Step 2: 1-(5-Phospho-D-ribosyl)-ATP => Phosphoribosyl-AMP. 1-(5-Phospho-D-ribosyl)-ATP + H2O <=> Phosphoribosyl-AMP + Diphosphate (R04035, EC 3.6.1.31). Catalysed by phosphoribosyl-ATP pyrophosphohydrolase: C6Y53_06280.
Step 3: Phosphoribosyl-AMP => 5-(5-Phospho-D-ribosylaminoformimino)-1-(5-phosphoribosyl)-imidazole-4-carboxamide. Phosphoribosyl-AMP + H2O <=> 5-(5-Phospho-D-ribosylaminoformimino)-1-(5-phosphoribosyl)-imidazole-4-carboxamide (R04037, EC 3.5.4.19). Catalysed by phosphoribosyl-AMP cyclohydrolase: hisI (C6Y53_16700).
Step 4: 5-(5-Phospho-D-ribosylaminoformimino)-1-(5-phosphoribosyl)-imidazole-4-carboxamide <=> N-(5'-Phospho-D-1'-ribulosylformimino)-5-amino-1-(5''-phospho-D-ribosyl)-4-imidazolecarboxamide (R04640, EC 5.3.1.16). Catalysed by phosphoribosylformimino-5-aminoimidazole carboxamide ribotide isomerase: hisA (C6Y53_06265), C6Y53_12905.
Step 5: N-(5'-Phospho-D-1'-ribulosylformimino)-5-amino-1-(5''-phospho-D-ribosyl)-4-imidazolecarboxamide => D-erythro-1-(Imidazol-4-yl)glycerol 3-phosphate. N-(5'-Phospho-D-1'-ribulosylformimino)-5-amino-1-(5''-phospho-D-ribosyl)-4-imidazolecarboxamide + L-Glutamine <=> D-erythro-1-(Imidazol-4-yl)glycerol 3-phosphate + 1-(5'-Phosphoribosyl)-5-amino-4-imidazolecarboxamide + L-Glutamate (R04558, EC 4.3.2.10). Catalysed by imidazole glycerol-phosphate synthase subunit HisF: hisF (C6Y53_06275); imidazole glycerol-phosphate synthase subunit HisH: hisH (C6Y53_06250).
Step 6: D-erythro-1-(Imidazol-4-yl)glycerol 3-phosphate => 3-(Imidazol-4-yl)-2-oxopropyl phosphate. D-erythro-1-(Imidazol-4-yl)glycerol 3-phosphate <=> 3-(Imidazol-4-yl)-2-oxopropyl phosphate + H2O (R03457, EC 4.2.1.19). Catalysed by imidazoleglycerol-phosphate dehydratase: hisB (C6Y53_06245).
Step 7: 3-(Imidazol-4-yl)-2-oxopropyl phosphate <=> L-Histidinol phosphate. L-Histidinol phosphate + 2-Oxoglutarate <=> 3-(Imidazol-4-yl)-2-oxopropyl phosphate + L-Glutamate (R03243, EC 2.6.1.9). Catalysed by histidinol-phosphate aminotransferase: C6Y53_02410, C6Y53_03740.
Step 8: L-Histidinol phosphate => L-Histidinol. Reaction R03013. No gene is listed for this step.
Step 9: L-Histidinol => L-Histidinal. L-Histidinol + NAD+ <=> L-Histidinal + NADH + H+ (R03012, EC 1.1.1.23). Catalysed by histidinol dehydrogenase: hisD (C6Y53_14500).
Step 10: L-Histidinal => L-Histidine. L-Histidinal + H2O + NAD+ <=> L-Histidine + NADH + H+ (R01163, EC 1.1.1.23). Catalysed by histidinol dehydrogenase: hisD.

Further reactions:
  L-Glutamate + L-Cysteine => gamma-L-Glutamyl-L-cysteine. ATP + L-Glutamate + L-Cysteine <=> ADP + Orthophosphate + gamma-L-Glutamyl-L-cysteine (R00894, EC 6.3.2.2). Catalysed by glutamate---cysteine ligase: C6Y53_12065.
  Imidazole-4-acetaldehyde => Imidazole-4-acetate. Imidazole-4-acetaldehyde + NAD+ + H2O <=> Imidazole-4-acetate + NADH + H+ (R04065, EC 1.2.1.3). Catalysed by aldehyde dehydrogenase (NAD+): C6Y53_08635, C6Y53_08765, C6Y53_13425.

Compounds on the reference map, across all species:
L-Glutamate; 2-Oxoglutarate; L-Aspartate; 5-Phospho-alpha-D-ribose 1-diphosphate; L-Histidine; Carnosine; Histamine; N-Formimino-L-glutamate; Urocanate; L-Histidinol; N-Formyl-L-aspartate; N-Formyl-L-glutamate; L-Histidinol phosphate; N(pi)-Methyl-L-histidine; beta-Alanyl-N(pi)-methyl-L-histidine; 3-(Imidazol-4-yl)-2-oxopropyl phosphate; L-Histidinal; 1-(5-Phospho-D-ribosyl)-ATP; Phosphoribosyl-AMP; Imidazole-4-acetate; Imidazol-5-yl-pyruvate; N-Formimino-L-aspartate; 4-Imidazolone-5-propanoate; 1-(5-Phosphoribosyl)imidazole-4-acetate; D-erythro-1-(Imidazol-4-yl)glycerol 3-phosphate; 1-(5'-Phosphoribosyl)-5-amino-4-imidazolecarboxamide; 5-(5-Phospho-D-ribosylaminoformimino)-1-(5-phosphoribosyl)-imidazole-4-carboxamide; N-(5'-Phospho-D-1'-ribulosylformimino)-5-amino-1-(5''-phospho-D-ribosyl)-4-imidazolecarboxamide; N-Methylhistamine; Imidazole-4-acetaldehyde; (1-Ribosylimidazole)-4-acetate; 4-Imidazolone-5-acetate; 4-(beta-Acetylaminoethyl)imidazole; Hydantoin-5-propionate; Imidazole lactate; Ergothioneine; Thiourocanic acid; 4-Oxoglutaramate; Hercynine; Methylimidazole acetaldehyde; Methylimidazoleacetic acid; N-Carbamyl-L-glutamate; Isoglutamine; Formylisoglutamine; Dihydrourocanate; S-(Hercyn-2-yl)-L-cysteine S-oxide; gamma-L-Glutamyl-S-(hercyn-2-yl)-L-cysteine S-oxide

Modules complete in this genome:
  Histidine degradation, histidine => N-formiminoglutamate => glutamate (M00045)

Related pathways:
  Pentose phosphate pathway; Purine metabolism; Alanine, aspartate and glutamate metabolism
